# beta-Lactam resistance - Arthrobacter alpinus A3
KEGG pathway arw01501
Organism: Arthrobacter alpinus A3 (Prokaryotes > Bacteria > Actinomycetota > Arthrobacter)
Projected from a reference pathway through KEGG orthologs, so not all of it need apply to this organism.
Class: Human Diseases > Drug resistance: antimicrobial

Interactions and regulation (reference wiring, genes placed by orthology):
- Key: -> activation, -| inhibition, => induced expression, =| repressed expression, --- binding, -+- dissociation, ..> indirect effect, -/- lost interaction, ... state change.
- MB46_01625 [penP] -| beta-Lactam antibiotics
- beta-Lactam antibiotics -| MB46_08270 [ftsI]
- beta-Lactam antibiotics -> MB46_12545 [oppA] group (MB46_12545 [oppA], MB46_12540 [oppB], MB46_12535 [oppC], MB46_12530 [oppF]) (indirect effect)
- beta-Lactam antibiotics -> MB46_08000 [blaR1]
- MB46_08000 [blaR1] -| MB46_07995 [blaI]
- MB46_07995 [blaI] =| MB46_01625 [penP]
- MB46_12545 [oppA] group -> MB46_01680 [nagZ]/MB46_11305 [nagZ]/MB46_11115 [nagZ] (indirect effect)
- MB46_01680 [nagZ]/MB46_11305 [nagZ]/MB46_11115 [nagZ] -| MB46_07995 [blaI] (indirect effect)

Genes:
- MB46_01680: hypothetical protein [K01207; EC 3.2.1.52]
- MB46_11305: beta-N-acetylhexosaminidase [K01207; EC 3.2.1.52]
- MB46_11115: glycosyl hydrolase [K01207; EC 3.2.1.52]
- MB46_12545: ABC transporter substrate-binding protein [K15580]
- MB46_12540: ABC transporter permease [K15581]
- MB46_12535: peptide ABC transporter permease [K15582]
- MB46_12530: ABC transporter ATP-binding protein [K10823]
- MB46_08000: peptidase M48 [K02172]
- MB46_07995: transcriptional regulator [K02171]
- MB46_01625: hypothetical protein [K17836; EC 3.5.2.6]
- MB46_08270: peptidoglycan glycosyltransferase [K03587; EC 3.4.16.4]

Modules complete in this genome:
- beta-Lactam resistance, Bla system (M00627)
